D-alanine biosynthesis in Parvibaculum lavamentivorans DS-1

Class: Amino-acid biosynthesis. Proteins placed by automatic annotation (unreviewed entries).

Sub-pathway: D-alanine from L-alanine
Step 1 of 1: alanine racemase (EC 5.1.1.1). Genes: Plav_3482 (A7HYU8)
  L-alanine = D-alanine [RHEA:20249]
